Map2k5
Organism: Rattus norvegicus (translated from human by orthology)
Modification: phosphorylation
Evidence: text mining, prediction, high-throughput screens or automatic expansion of pathway diagrams; not curated as such by hand; the effect may be indirect
Protein name: Dual specificity mitogen-activated protein kinase kinase 5

Proteins and sites reported downstream:
Ptk2: Tyr861 [REACH; PMID 19605361]; Tyr928 [REACH; PMID 19605361]